Pathway: Sphingolipid metabolism - Harpia harpyja (harpy eagle)
KEGG pathway hhar00600
Organism: Harpia harpyja (harpy eagle) (Eukaryotes > Animals > Birds > Accipitriformes)
Genes are placed on KEGG's reference pathway by orthology. The organism may not use every step.
Only part of this genome's gene assignments is listed here.
Class: Metabolism > Lipid metabolism

## Sphingosine biosynthesis (module M00099, complete in this genome)
Step 1: Palmitoyl-CoA => 3-Dehydrosphinganine. Palmitoyl-CoA + L-Serine <=> 3-Dehydrosphinganine + CoA + CO2 (R01281, EC 2.3.1.50). Catalysed by serine palmitoyltransferase: SPTLC1 (128136594), SPTLC2 (128139845), SPTLC3 (128140419).
Step 2: 3-Dehydrosphinganine => Sphinganine. Sphinganine + NADP+ <=> 3-Dehydrosphinganine + NADPH + H+ (R02978, EC 1.1.1.102). Catalysed by 3-dehydrosphinganine reductase: KDSR (128138907).
Step 3: Sphinganine => Dihydroceramide. Acyl-CoA + Sphinganine <=> CoA + Dihydroceramide (R06517, EC 2.3.1.291, 2.3.1.297, 2.3.1.298, 2.3.1.299). Catalysed by sphingoid base N-stearoyltransferase: CERS1 (128148626); sphingoid base N-palmitoyltransferase: CERS6 (128144372), CERS5 (128151964); very-long-chain ceramide synthase: CERS2 (128146042), 128148154; very-long-chain ceramide synthase / ultra-long-chain ceramide synthase: CERS3 (128150596).
Step 4: Dihydroceramide => N-Acylsphingosine. Dihydroceramide + 2 Ferrocytochrome b5 + Oxygen + 2 H+ <=> N-Acylsphingosine + 2 Ferricytochrome b5 + 2 H2O (R06519, EC 1.14.19.17). Catalysed by sphingolipid 4-desaturase/C4-monooxygenase: DEGS2 (128139959), DEGS1 (128150543).
Step 5: N-Acylsphingosine => Sphingosine. N-Acylsphingosine + H2O <=> Fatty acid + Sphingosine (R01494, EC 3.5.1.23). Catalysed by alkaline ceramidase: ACER2 (128136748), ACER1 (128148198); acid ceramidase: ASAH1 (128138674); neutral ceramidase: 128147112.

## Lactosylceramide biosynthesis (module M00066, complete in this genome)
Step 1: N-Acylsphingosine => Glucosylceramide. UDP-glucose + N-Acylsphingosine <=> UDP + Glucosylceramide (R01497, EC 2.4.1.80). Catalysed by ceramide glucosyltransferase: UGCG (128136925).
Step 2: Glucosylceramide => Lactosylceramide. Glucosylceramide + UDP-alpha-D-galactose <=> Lactosylceramide + UDP (R03354, EC 2.4.1.274). Catalysed by beta-1,4-galactosyltransferase 6: B4GALT6 (128141731); beta-1,4-galactosyltransferase 5: B4GALT5 (128142193).

## Sphingosine degradation (module M00100, complete in this genome)
Step 1: Sphingosine => Sphingosine 1-phosphate. Sphingosine + ATP <=> Sphingosine 1-phosphate + ADP (R01926, EC 2.7.1.91). Catalysed by sphingosine kinase: SPHK2 (128138206), SPHK1 (128151338).
Step 2: Sphingosine 1-phosphate => Ethanolamine phosphate. Sphingosine 1-phosphate <=> Ethanolamine phosphate + Hexadecenal (R06516, EC 4.1.2.27). Catalysed by sphinganine-1-phosphate aldolase: SGPL1 (128147043).

## Sulfoglycolipids biosynthesis, ceramide/1-alkyl-2-acylglycerol => sulfatide/seminolipid (module M00067, complete in this genome)
Step 1: N-Acylsphingosine => Galactosylceramide. UDP-alpha-D-galactose + N-Acylsphingosine <=> UDP + Galactosylceramide (R01500, EC 2.4.1.47). Catalysed by ceramide galactosyltransferase: 128147484, UGT8 (128153945).
Step 2: Galactosylceramide => Sulfatide. 3'-Phosphoadenylyl sulfate + Galactosylceramide <=> Adenosine 3',5'-bisphosphate + Sulfatide (R04017, EC 2.8.2.11). Catalysed by galactosylceramide sulfotransferase: GAL3ST1 (128146462).
Step 3: New starting compound: 1-Alkyl-2-acylglycerol => Galactosyl-1-alkyl-2-acylglycerol. 1-Alkyl-2-acylglycerol + UDP-alpha-D-galactose <=> Galactosyl-1-alkyl-2-acylglycerol + UDP (R10804, EC 2.4.1.47). Catalysed by ceramide galactosyltransferase: 128147484, UGT8.
Step 4: Galactosyl-1-alkyl-2-acylglycerol => Seminolipid. 3'-Phosphoadenylyl sulfate + Galactosyl-1-alkyl-2-acylglycerol <=> Adenosine 3',5'-bisphosphate + Seminolipid (R10805, EC 2.8.2.11). Catalysed by galactosylceramide sulfotransferase: GAL3ST1.

## Further reactions
* Dihydroceramide => Sphinganine. Dihydroceramide + H2O <=> Fatty acid + Sphinganine (R06518, EC 3.5.1.23). Catalysed by dihydroceramidase: ACER3 (128153355); acid ceramidase: ASAH1; neutral ceramidase: 128147112.
* Sphinganine => Sphinganine 1-phosphate. ATP + Sphinganine <=> ADP + Sphinganine 1-phosphate (R02976, EC 2.7.1.91). Catalysed by sphingosine kinase: SPHK2, SPHK1.
* Sphinganine 1-phosphate => Ethanolamine phosphate. Sphinganine 1-phosphate <=> Ethanolamine phosphate + Hexadecanal (R02464, EC 4.1.2.27). Catalysed by sphinganine-1-phosphate aldolase: SGPL1.
* Sphinganine 1-phosphate => Sphinganine. Sphinganine 1-phosphate + H2O <=> Sphinganine + Orthophosphate (R06520, EC 3.1.3.4). Catalysed by phospholipid phosphatase: PLPP1 (128137585), PLPP2 (128148333), PLPP3 (128148498); sphingosine-1-phosphate phosphatase 1: SGPP1 (128140047); sphingosine-1-phosphate phosphotase 2: SGPP2 (128149421).
* Phytoceramide => Phytosphingosine. Phytoceramide + H2O <=> Fatty acid + Phytosphingosine (R06528, EC 3.5.1.23). Catalysed by acid ceramidase: ASAH1; neutral ceramidase: 128147112.
* N-Acylsphingosine => Ceramide 1-phosphate. ATP + N-Acylsphingosine <=> ADP + Ceramide 1-phosphate (R01495, EC 2.7.1.138). Catalysed by ceramide kinase: CERK (128142840).
* Ceramide 1-phosphate => N-Acylsphingosine. Ceramide 1-phosphate + H2O <=> N-Acylsphingosine + Orthophosphate (R06522, EC 3.1.3.4). Catalysed by phospholipid phosphatase: PLPP1, PLPP2, PLPP3; sphingosine-1-phosphate phosphatase 1: SGPP1; sphingosine-1-phosphate phosphotase 2: SGPP2.
* Galactosylceramide => N-Acylsphingosine. Galactosylceramide + H2O <=> D-Galactose + N-Acylsphingosine (R03617, EC 3.2.1.46). Catalysed by galactosylceramidase: GALC (128139867).
* Sphingomyelin => N-Acylsphingosine. Sphingomyelin + H2O <=> N-Acylsphingosine + Choline phosphate (R02541, EC 3.1.4.12). Catalysed by sphingomyelin phosphodiesterase: SMPD1 (128153443); sphingomyelin phosphodiesterase 2: SMPD2 (128154338); sphingomyelin phosphodiesterase 3: 128142081, SMPD3 (128145405); sphingomyelin phosphodiesterase 4: SMPD4 (128146435); ectonucleotide pyrophosphatase/phosphodiesterase family member 7: ENPP7 (128151234).
* N-Acylsphingosine <=> Sphingomyelin. N-Acylsphingosine + Phosphatidylcholine <=> Sphingomyelin + 1,2-Diacyl-sn-glycerol (R08969, EC 2.7.8.27). Catalysed by sphingomyelin synthase / ceramide phosphoethanolamine synthase / phosphatidylethanolamine phospholipase C: SGMS2 (128135815), SGMS1 (128147116).
* N-Acylsphingosine => Ceramide phosphoethanolamine. Phosphatidylethanolamine + N-Acylsphingosine <=> Ceramide phosphoethanolamine + 1,2-Diacyl-sn-glycerol (R13541, EC 2.7.8.48). Catalysed by sphingomyelin synthase / ceramide phosphoethanolamine synthase / phosphatidylethanolamine phospholipase C: SGMS2, SGMS1; ceramide phosphoethanolamine synthase / phosphatidylethanolamine phospholipase C: SAMD8 (128146974).
* Digalactosylceramide => Galactosylceramide. Digalactosylceramide + H2O <=> Galactosylceramide + D-Galactose (R04019, EC 3.2.1.22). Catalysed by alpha-galactosidase: GLA (128153853).
* Sulfatide => Galactosylceramide. Sulfatide + H2O <=> Galactosylceramide + Sulfate (R04856, EC 3.1.6.8). Catalysed by arylsulfatase A: ARSA (128142595).
* Digalactosylceramide => Digalactosylceramide sulfate. 3'-Phosphoadenylyl sulfate + Digalactosylceramide <=> Adenosine 3',5'-bisphosphate + Digalactosylceramide sulfate (R05105, EC 2.8.2.11). Catalysed by galactosylceramide sulfotransferase: GAL3ST1.
* Sphingosine => N-Acylsphingosine. Acyl-CoA + Sphingosine <=> CoA + N-Acylsphingosine (R01496, EC 2.3.1.291, 2.3.1.297, 2.3.1.298, 2.3.1.299). Catalysed by sphingoid base N-stearoyltransferase: CERS1; sphingoid base N-palmitoyltransferase: CERS6, CERS5; very-long-chain ceramide synthase: CERS2, 128148154; very-long-chain ceramide synthase / ultra-long-chain ceramide synthase: CERS3.
* Sphingosine => Psychosine. UDP-alpha-D-galactose + Sphingosine <=> UDP + Psychosine (R01928, EC 2.4.1.47). Catalysed by ceramide galactosyltransferase: 128147484, UGT8.
* Psychosine => Sphingosine. Psychosine + H2O <=> D-Galactose + Sphingosine (R13179, EC 3.2.1.46). Catalysed by galactosylceramidase: GALC.
* Glucosylceramide => N-Acylsphingosine. Glucosylceramide + H2O <=> D-Glucose + N-Acylsphingosine (R01498, EC 3.2.1.45). Catalysed by non-lysosomal glucosylceramidase: GBA2 (128137238).
* Lactosylceramide => Glucosylceramide. Lactosylceramide + H2O <=> Glucosylceramide + D-Galactose (R03355, EC 3.2.1.23). Catalysed by beta-galactosidase: GLB1 (128144754).
* Lactosylceramide => Lactosylceramide sulfate. 3'-Phosphoadenylyl sulfate + Lactosylceramide <=> Adenosine 3',5'-bisphosphate + Lactosylceramide sulfate (R12960, EC 2.8.2.11). Catalysed by galactosylceramide sulfotransferase: GAL3ST1.
* Lactosylceramide sulfate => Lactosylceramide. Lactosylceramide sulfate + H2O <=> Lactosylceramide + Sulfate (R12961, EC 3.1.6.8). Catalysed by arylsulfatase A: ARSA.
* Gangliotriaosylceramide-II3 sulfate => Lactosylceramide sulfate. Gangliotriaosylceramide-II3 sulfate + H2O <=> Lactosylceramide sulfate + N-Acetyl-D-galactosamine (R12963, EC 3.2.1.52). Catalysed by hexosaminidase: HEXB (128136344), HEXA (128151159).
* Sphingosine 1-phosphate => Sphingosine. Sphingosine 1-phosphate + H2O <=> Sphingosine + Orthophosphate (R06521, EC 3.1.3.4). Catalysed by phospholipid phosphatase: PLPP1, PLPP2, PLPP3; sphingosine-1-phosphate phosphatase 1: SGPP1; sphingosine-1-phosphate phosphotase 2: SGPP2.
* GM4 => Galactosylceramide. Galactosylceramide + N-Acetylneuraminate <=> GM4 + H2O (R04018, EC 3.2.1.18). Catalysed by sialidase-1: NEU1 (128135817); sialidase-2/3/4: NEU2 (128149027), NEU4 (128149405), NEU3 (128153472).
* Globoside => alpha-D-Galactosyl-(1->4)-beta-D-galactosyl-(1->4)-beta-D-glucosyl-(1<->1)-ceramide. alpha-D-Galactosyl-(1->4)-beta-D-galactosyl-(1->4)-beta-D-glucosyl-(1<->1)-ceramide + N-Acetyl-D-galactosamine <=> Globoside + H2O (R04184, EC 3.2.1.52). Catalysed by hexosaminidase: HEXB, HEXA.
* alpha-D-Galactosyl-(1->4)-beta-D-galactosyl-(1->4)-beta-D-glucosyl-(1<->1)-ceramide => Lactosylceramide. alpha-D-Galactosyl-(1->4)-beta-D-galactosyl-(1->4)-beta-D-glucosyl-(1<->1)-ceramide + H2O <=> D-Galactose + Lactosylceramide (R03618, EC 3.2.1.22). Catalysed by alpha-galactosidase: GLA.
* D-Galactosyl-N-acetyl-D-galactosaminyl-(N-acetylneuraminyl)-D-galactosyl-D-glucosylceramide => N-Acetyl-D-galactosaminyl-(N-acetylneuraminyl)-D-galactosyl-D-glucosylceramide. D-Galactosyl-N-acetyl-D-galactosaminyl-(N-acetylneuraminyl)-D-galactosyl-D-glucosylceramide + H2O <=> N-Acetyl-D-galactosaminyl-(N-acetylneuraminyl)-D-galactosyl-D-glucosylceramide + D-Galactose (R04633, EC 3.2.1.23). Catalysed by beta-galactosidase: GLB1.
* N-Acetyl-D-galactosaminyl-(N-acetylneuraminyl)-D-galactosyl-D-glucosylceramide => GM3. N-Acetyl-D-galactosaminyl-(N-acetylneuraminyl)-D-galactosyl-D-glucosylceramide + H2O <=> GM3 + N-Acetyl-D-galactosamine (R04586, EC 3.2.1.52). Catalysed by hexosaminidase: HEXB, HEXA.
* GM3 => Lactosylceramide. Lactosylceramide + N-Acetylneuraminate <=> GM3 + H2O (R03491, EC 3.2.1.18). Catalysed by sialidase-1: NEU1; sialidase-2/3/4: NEU2, NEU4, NEU3.
* GA1 => GA2. GA1 + H2O <=> GA2 + D-Galactose (R05112, EC 3.2.1.23). Catalysed by beta-galactosidase: GLB1.
* GA2 => Lactosylceramide. GA2 + H2O <=> Lactosylceramide + N-Acetyl-D-galactosamine (R03492, EC 3.2.1.52). Catalysed by hexosaminidase: HEXB, HEXA.
* D-Glucosylsphingosine => Sphingosine. D-Glucosylsphingosine + H2O <=> D-Glucose + Sphingosine (R13178, EC 3.2.1.45). Catalysed by non-lysosomal glucosylceramidase: GBA2.

## Other genes on the map
* 128146912: saposin [K12382]
* PSAP (128147353): saposin [K12382]
* GM2A (128134394): ganglioside GM2 activator [K12383]

## Modules complete in this genome
* Lactosylceramide biosynthesis (M00066)
* Sphingosine biosynthesis (M00099)
* Sphingosine degradation (M00100)
* Sulfoglycolipids biosynthesis, ceramide/1-alkyl-2-acylglycerol => sulfatide/seminolipid (M00067)
* Ceramide biosynthesis (M00094)
